Pathway: Human papillomavirus infection - Macaca thibetana thibetana (Pere David's macaque)
KEGG pathway mthb05165
Organism: Macaca thibetana thibetana (Pere David's macaque) (Eukaryotes > Animals > Mammals > Primates)
Projected from a reference pathway through KEGG orthologs, so not all of it need apply to this organism.
Class: Human Diseases > Infectious disease: viral

Human papillomavirus (HPV) is a non-enveloped, double-stranded DNA virus. HPV infect mucoal and cutaneous epithelium resulting in several types of pathologies, most notably, cervical cancer. All types of HPV share a common genomic structure and encode eight proteins: E1, E2, E4, E5, E6, and E7 (early) and L1 and L2 (late). It has been demonstrated that E1 and E2 are involved in viral transcription and replication. The functions of the E4 protein is not yet fully understood. E5, E6, and E7 act as oncoproteins. E5 inhibits the V-ATPase, prolonging EGFR signaling and thereby promoting cell proliferation. The expression of E6 and E7 not only inhibits the tumor suppressors p53 and Rb, but also alters additional signalling pathways. Among these pathways, PI3K/Akt signalling cascade plays a very important role in HPV-induced carcinogenesis. The L1 and L2 proteins form icosahedral capsids for progeny virion generation.

Interactions and regulation (reference wiring, genes placed by orthology)
  WNT1 group (WNT1, WNT2B, WNT2, WNT3A, WNT3, WNT4, WNT5B, WNT5A, WNT6, WNT7A, WNT7B, WNT8B, WNT8A, WNT9B, WNT9A, WNT10B, WNT10A, WNT11, WNT16) activates FZD7 group (FZD7, FZD1, FZD2, FZD3, FZD4, FZD8, FZD5, FZD6, FZD10, FZD9).
  FZD7 group activates DVL2/DVL1/DVL3.
  DVL2/DVL1/DVL3 inhibits GSK3B.
  The complex of GSK3B + AXIN1/AXIN2 + APC2/APC inhibits CTNNB1.
  The complex of PARD6A/PARD6B/126941471 [PARD6] + PRKCI/PRKCZ + CDC42/126953277 [CDC42] + PARD3 binds the complex of MAGI1 + PTEN.
  UBE3A inhibits the complex of CRB3 + PATJ + PALS1, the complex of MAGI1 + PTEN and the complex of SCRIB + DLG1/DLG2/DLG3 + LLGL1/LLGL2.
  TLR3 activates TICAM1.
  TICAM1 activates TRAF3.
  TRAF3 activates the complex of IKBKE + TBK1.
  The complex of IKBKE + TBK1 activates IRF3.
  IRF3 induces expression of IFNB1.
  UBE3A activates CTNNB1.
  CTNNB1 binds TERT.
  TERT binds TCF7/TCF7L1/TCF7L2.
  EP300/CREBBP activates TP53.
  TADA3 activates TP53.
  VWF group (VWF, THBS1, THBS3, THBS4, THBS2, COMP, FN1, COL1A2, COL1A1, COL2A1, COL4A4, COL4A3, COL4A6, COL4A5, COL4A1, COL4A2, COL6A3, COL6A2, COL6A1, COL6A5, COL6A6, COL9A1, COL9A3, COL9A2, LAMA1, LAMA2, LAMA3, LAMA5, LAMA4, LAMB1, LAMB2, LAMB3, LAMB4, LAMC1, LAMC2, LAMC3, CHAD, RELN, SPP1, VTN, TNC, TNN, TNR, IBSP, 126947094 [COL6A], 126953208 [TN]) activates the complex of ITGA1 group (ITGA1, ITGA2, ITGA2B, ITGA3, ITGA4, ITGA5, ITGA6, ITGA7, ITGA8, ITGA9, ITGA10, ITGA11, ITGAV) + ITGB1 group (ITGB1, ITGB3, ITGB4, ITGB5, ITGB6, ITGB7, ITGB8) + PTK2.
  TNF activates TNFRSF1A.
  FASLG activates FAS.
  FAS activates FADD.
  FADD activates CASP8.
  CASP8 activates CASP3.
  TRADD activates FADD.
  PTK2 activates PXN.
  PTEN inhibits Phosphatidylinositol-3,4,5-trisphosphate.
  Phosphatidylinositol-3,4,5-trisphosphate activates AKT3/AKT1/AKT2.
  AKT3/AKT1/AKT2 inhibits the complex of TSC1 + TSC2 and FOXO1.
  AKT3/AKT1/AKT2 inhibits BAD and GSK3B by phosphorylation.
  AKT3/AKT1/AKT2 activates IKBKG/CHUK/IKBKB and MDM2 by phosphorylation.
  AKT3/AKT1/AKT2 indirectly activates VEGFA.
  The complex of TSC1 + TSC2 inhibits RHEB.
  RHEB activates MTOR.
  MTOR activates RPS6KB1/126935360 [RPS6KB] by phosphorylation.
  MTOR inhibits EIF4EBP1 by phosphorylation.
  IKBKG/CHUK/IKBKB indirectly activates NFKB1/RELA.
  GSK3B inhibits CCND1 by phosphorylation.
  FOXO1 induces expression of CDKN1B and CDKN1A.
  CDKN1A inhibits the complex of CDK2 + CCNE1/CCNE2.
  The complex of CDK2 + CCNE1/CCNE2 activates RB1/RBL1/RBL2.
  RB1/RBL1/RBL2 dissociates from E2F1.
  E2F1 induces expression of CCNA2/CCNA1 and CCNE1/CCNE2.
  CDKN1B inhibits the complex of CDK4/CDK6 + CCND1/CCND2/CCND3 and the complex of CDK2 + CCNE1/CCNE2.
  The complex of CDK4/CDK6 + CCND1/CCND2/CCND3 activates RB1/RBL1/RBL2.
  MDM2 inhibits TP53.
  UBE3A inhibits the complex of TSC1 + TSC2 by phosphorylation.
  PPP2CB group (PPP2CB, PPP2CA, PPP2R1A, PPP2R1B, PPP2R2A, PPP2R2C, PPP2R2D, PPP2R2B, PPP2R3C, PPP2R3A, PPP2R5C, PPP2R5D, PPP2R5E, PPP2R5B, PPP2R5A, 126946849 [PPP2R3], 126947137 [PPP2R3], 126936807 [PPP2R5]) inhibits AKT3/AKT1/AKT2.
  UBE3A inhibits TP53.
  TP53 induces expression of CDKN1B and CDKN1A.
  PSMC1/126949685 [PSMC1] activates RB1/RBL1/RBL2.
  PDGFRB activates PIK3CA group (PIK3CA, PIK3CD, PIK3CB, PIK3R3, PIK3R1, PIK3R2) and GRB2.
  PIK3CA group activates Phosphatidylinositol-3,4,5-trisphosphate.
  GRB2 activates SOS1/SOS2.
  SOS1/SOS2 activates HRAS/KRAS/NRAS.
  HRAS/KRAS/NRAS activates RAF1.
  RAF1 activates MAP2K1/MAP2K2 by phosphorylation.
  MAP2K1/MAP2K2 activates MAPK3/MAPK1 by phosphorylation.
  EGF activates EGFR.
  EGFR activates GRB2.
  EGFR induces expression of PTGS2.
  EGFR indirectly activates PIK3CA group.
  PTGS2 activates Prostaglandin E2.
  ATP6V1A group (ATP6V1A, ATP6V1B2, ATP6V1B1, ATP6V1C2, ATP6V1C1, ATP6V1D, ATP6V1E2, ATP6V1E1, ATP6V1F, ATP6V1G1, ATP6V1G3, ATP6V1G2, ATP6V1H, ATP6V0A2, ATP6V0A1, ATP6V0A4, TCIRG1, ATP6V0D1, ATP6V0D2, ATP6V0E1, ATP6V0E2, ATP6V0C, ATP6V0B, ATP6AP1, 126955010 [ATPeV1A], 126935228 [ATPeV1E], 126930200 [ATPeV1F], 126929766 [ATPeV1G], 126958612 [ATPeV1G], 126958613 [ATPeV1G], 126952322 [ATPeV1G], 126947683 [ATPeV0E], 126948546 [ATPeV0E], 126952430 [ATPeV0C]) inhibits EGFR.
  UBE3A inhibits NFX1.
  NFX1 represses expression of TERT.
  The complex of HDAC1/HDAC2 + CHD4 inhibits IRF1.
  IRF1 induces expression of IFNB1.
  Prostaglandin E2 activates PTGER4.
  PTGER4 activates 126929358 [GNAS]/126929369 [GNAS].
  126929358 [GNAS]/126929369 [GNAS] indirectly activates 3',5'-Cyclic AMP.
  3',5'-Cyclic AMP activates PRKACA/PRKACG/PRKACB.
  PRKACA/PRKACG/PRKACB activates CREB1 group (CREB1, CREB3L3, CREB3, CREB3L2, CREB3L4, CREB3L1, CREB5).
  PRKACA/PRKACG/PRKACB inhibits BAX by phosphorylation.
  CREB1 group induces expression of PTGER4.
  IFNA8 group (IFNA8, IFNA21, IFNB1, 126937598 [IFNA], 126937600 [IFNA], 126937601 [IFNA], 126937602 [IFNA], 126937603 [IFNA], 126937604 [IFNA], 126937605 [IFNA], 126937606 [IFNA], 126937607 [IFNA], 126937608 [IFNA], 126937609 [IFNA], 126937610 [IFNA], 126937611 [IFNA], 126937613 [IFNA], 126947451 [IFNA]) activates the complex of IFNAR1 + IFNAR2.
  The complex of IFNAR1 + IFNAR2 activates STAT2.
  The complex of IFNAR1 + IFNAR2 binds JAK1 and TYK2.
  STAT2 binds STAT1.
  STAT1 binds STAT2.
  IRF9 binds the complex of STAT1 + STAT2.
  The complex of STAT1 + STAT2 induces expression of EIF2AK2, OASL, MX2/MX1 and ISG15.
  JAG1 activates NOTCH1 group (NOTCH1, NOTCH2, NOTCH3, NOTCH4).
  MFNG/RFNG/LFNG inhibits NOTCH1 group.
  The complex of NFX1 + PSEN1 indirectly induces expression of NOTCH1 group.
  The complex of NOTCH1 group + RBPJ/RBPJL + MAML3/MAML1/MAML2 induces expression of HES1 group (HES1, HES6, HES7, HES2, HES3, HES4, HES5) and HEY1/HEY2/HEYL.

Genes
  WNT1 (126930178): wingless-type MMTV integration site family, member 1 [K03209]
  WNT2B (126930501): wingless-type MMTV integration site family, member 2 [K00182]
  WNT2 (126951195): wingless-type MMTV integration site family, member 2 [K00182]
  WNT3A (126936033): wingless-type MMTV integration site family, member 3 [K00312]
  WNT3 (126938314): wingless-type MMTV integration site family, member 3 [K00312]
  WNT4 (126956796): wingless-type MMTV integration site family, member 4 [K00408]
  WNT5B (126930247): wingless-type MMTV integration site family, member 5 [K00444]
  WNT5A (126947624): wingless-type MMTV integration site family, member 5 [K00444]
  WNT6 (126933008): wingless-type MMTV integration site family, member 6 [K00445]
  WNT7A (126949140): wingless-type MMTV integration site family, member 7 [K00572]
  WNT7B (126963624): wingless-type MMTV integration site family, member 7 [K00572]
  WNT8B (126963076): wingless-type MMTV integration site family, member 8 [K00714]
  WNT8A (126957556): wingless-type MMTV integration site family, member 8 [K00714]
  WNT9B (126938932): wingless-type MMTV integration site family, member 9 [K01064]
  WNT9A (126935947): wingless-type MMTV integration site family, member 9 [K01064]
  WNT10B (126930177): wingless-type MMTV integration site family, member 10 [K01357]
  WNT10A (126933003): wingless-type MMTV integration site family, member 10 [K01357]
  WNT11 (126935098): wingless-type MMTV integration site family, member 11 [K01384]
  WNT16 (126950813): wingless-type MMTV integration site family, member 16 [K01558]
  FZD7 (126932182): frizzled 1/7 [K02432]
  FZD1 (126949919): frizzled 1/7 [K02432]
  FZD2 (126938678): frizzled 2 [K02235]
  FZD3 (126961767): frizzled 3 [K02329]
  FZD4 (126934903): frizzled-4 isoform X1 [K02354]
  FZD8 (126962319): frizzled 5/8 [K02375]
  FZD5 (126933089): frizzled 5/8 [K02375]
  FZD6 (126960879): frizzled 6 [K02376]
  FZD10 (126930546): frizzled-10 [K02842]
  FZD9 (126950358): frizzled-9 [K02842]
  DVL2 (126939681): segment polarity protein dishevelled [K02353]
  DVL1 (126951679): segment polarity protein dishevelled [K02353]
  DVL3 (126948407): segment polarity protein dishevelled [K02353]
  GSK3B (126949239): glycogen synthase kinase-3 beta isoform X1 [K03083; EC 2.7.11.26]
  AXIN1 (126944825): axin-1 isoform X1 [K02157]
  AXIN2 (126938336): axin-2 isoform X1 [K04385]
  APC2 (126942456): LOW QUALITY PROTEIN: adenomatous polyposis coli protein 2 [K02085]
  APC (126956213): adenomatous polyposis coli protein isoform X1 [K02085]
  CTNNB1 (126948505): catenin beta 1 [K02105]
  CSNK1A1 (126956791): casein kinase 1, alpha [K08957; EC 2.7.11.1]
  CSNK1A1L (126940310): casein kinase 1, alpha [K08957; EC 2.7.11.1]
  TERT (126957402): telomerase reverse transcriptase isoform X1 [K11126; EC 2.7.7.49]
  TCF7 (126955989): transcription factor 7 [K02620]
  TCF7L1 (126933391): transcription factor 7-like 1 [K04490]
  TCF7L2 (126962827): transcription factor 7-like 2 [K04491]
  UBE3A (126959062): ubiquitin-protein ligase E3 A [K10587; EC 2.3.2.26]
  TLR3 (126954496): toll-like receptor 3 [K05401]
  TICAM1 (126942532): toll-like receptor adapter molecule 1 [K05842]
  TRAF3 (126959960): TNF receptor-associated factor 3 [K03174]
  IKBKE (126938771): inhibitor of nuclear factor kappa-B kinase subunit epsilon [K07211; EC 2.7.11.10]
  TBK1 (126930857): serine/threonine-protein kinase TBK1 isoform X1 [K05410; EC 2.7.11.10]
  IRF3 (126943112): interferon regulatory factor 3 isoform X1 [K05411]
  IFNB1 (126937702): interferon beta [K05415]
  EP300 (126963565): histone acetyltransferase p300 isoform X1 [K04498; EC 2.3.1.48]
  CREBBP (126944569): CREB-binding protein isoform X1 [K04498; EC 2.3.1.48]
  TADA3 (126947716): transcriptional adapter 3 [K11315]
  TP53 (126939707): cellular tumor antigen p53 isoform X1 [K04451]
  MAGI1 (126947634): atrophin-1 interacting protein 3 (BAI1-associated protein 1) [K05631]
  PTEN (126963336): phosphatidylinositol 3,4,5-trisphosphate 3-phosphatase and dual-specificity protein phosphatase PTEN isoform X1 [K01110; EC 3.1.3.16, 3.1.3.48, 3.1.3.67]
  PARD3 (126962979): partitioning defective 3 homolog isoform X1 [K04237]
  PARD6A (126944023): partitioning defective 6 homolog alpha isoform X1 [K06093]
  PARD6B (126964388): partitioning defective 6 homolog beta [K06093]
  126941471: LOW QUALITY PROTEIN: partitioning defective 6 homolog gamma-like [K06093]
  PRKCI (126947535): atypical protein kinase C iota type [K06069; EC 2.7.11.13]
  PRKCZ (126951757): atypical protein kinase C zeta type [K18952; EC 2.7.11.13]
  CDC42 (126956242): cell division control protein 42 homolog isoform X1 [K04393]
  126953277: cell division control protein 42 homolog [K04393]
  SCRIB (126960933): protein scribble [K16175]
  DLG1 (126947952): disks large homolog 1 isoform X1 [K12076]
  DLG2 (126934894): disks large homolog 2 isoform X1 [K12075]
  DLG3 (126946175): disks large homolog 3 isoform X1 [K21098]
  LLGL1 (126938781): lethal(2) giant larvae protein homolog 1 isoform X1 [K06094]
  LLGL2 (126939167): LLGL scribble cell polarity complex component 2 isoform X1 [K06094]
  CRB3 (126942846): crumbs 3 [K06090]
  PATJ (126933063): InaD-like protein [K06092]
  PALS1 (126958648): MAGUK p55 subfamily member 5 [K06091]
  VWF (126930424): von Willebrand factor [K03900]
  THBS1 (126957930): thrombospondin-1 [K16857]
  THBS3 (126933159): thrombospondin-3 isoform X1 [K04659]
  THBS4 (126957575): thrombospondin-4 isoform X1 [K04659]
  THBS2 (126952464): thrombospondin-2 [K04659]
  COMP (126942208): cartilage oligomeric matrix protein [K04659]
  FN1 (126932417): fibronectin isoform X1 [K05717]
  COL1A2 (126949926): collagen type I alpha [K06236]
  COL1A1 (126939864): collagen type I alpha [K06236]
  COL2A1 (126930148): collagen type II alpha [K19719]
  COL4A4 (126932884): collagen type IV alpha [K06237]
  COL4A3 (126932960): collagen type IV alpha [K06237]
  COL4A6 (126946614): collagen type IV alpha [K06237]
  COL4A5 (126946615): collagen type IV alpha [K06237]
  COL4A1 (126940592): collagen type IV alpha [K06237]
  COL4A2 (126940593): collagen type IV alpha [K06237]
  COL6A3 (126932624): collagen type VI alpha [K06238]
  COL6A2 (126950596): collagen type VI alpha [K06238]
  COL6A1 (126951507): collagen type VI alpha [K06238]
  COL6A5 (126947062): collagen type VI alpha [K06238]
  COL6A6 (126947078): collagen type VI alpha [K06238]
  126947094: collagen type VI alpha [K06238]
  COL9A1 (126953938): collagen type IX alpha [K08131]
  COL9A3 (126964093): collagen type IX alpha [K08131]
  COL9A2 (126959408): collagen type IX alpha [K08131]
  LAMA1 (126940995): laminin, alpha 1/2 [K05637]
  LAMA2 (126953024): laminin, alpha 1/2 [K05637]
  LAMA3 (126941333): laminin, alpha 3/5 [K06240]
  LAMA5 (126929064): laminin, alpha 3/5 [K06240]
  LAMA4 (126953585): laminin, alpha 4 [K06241]
  LAMB1 (126951221): laminin, beta 1 [K05636]
  LAMB2 (126948619): laminin, beta 2 [K06243]
  LAMB3 (126949026): laminin, beta 3 [K06244]
  LAMB4 (126951219): laminin, beta 4 [K06245]
  LAMC1 (126950143): laminin, gamma 1 [K05635]
  LAMC2 (126940264): laminin, gamma 2 [K06246]
  LAMC3 (126936881): laminin, gamma 3 [K06247]
  CHAD (126939616): chondroadherin [K06248]
  RELN (126949834): reelin [K06249; EC 3.4.21.-]
  SPP1 (126954703): secreted phosphoprotein 1 [K06250]
  VTN (126938724): vitronectin [K06251]
  TNC (126938007): tenascin [K06252]
  TNN (126956954): tenascin [K06252]
  TNR (126940803): tenascin [K06252]
  126953208: tenascin [K06252]
  IBSP (126954719): integrin binding sialoprotein [K06253]
  ITGA1 (126956843): integrin alpha-1 [K06480]
  ITGA2 (126956842): integrin alpha-2 [K06481]
  ITGA2B (126938666): integrin alpha-IIb [K06476]
  ITGA3 (126939866): integrin alpha-3 isoform X1 [K06482]
  ITGA4 (126932061): integrin alpha-4 [K06483]
  ITGA5 (126931101): integrin alpha-5 [K06484]
  ITGA6 (126932479): integrin alpha-6 isoform X1 [K06485]
  ITGA7 (126931100): integrin alpha 7 [K06583]
  ITGA8 (126962394): integrin alpha 8 [K06584]
  ITGA9 (126948472): integrin alpha 9 [K06585]
  ITGA10 (126931423): integrin alpha 10 [K06586]
  ITGA11 (126958133): integrin alpha 11 [K06587]
  ITGAV (126933042): integrin alpha-V isoform X1 [K06487]
  ITGB1 (126962945): integrin beta-1 isoform X1 [K05719]
  ITGB3 (126939509): integrin beta-3 [K06493]
  ITGB4 (126939156): integrin beta-4 isoform X1 [K06525]
  ITGB5 (126949108): integrin beta-5 [K06588]
  ITGB6 (126932940): integrin beta 6 [K06589]
  ITGB7 (126931103): integrin beta 7 [K06590]
  ITGB8 (126951352): integrin beta 8 [K06591]
  PTK2 (126961367): focal adhesion kinase 1 isoform X1 [K05725; EC 2.7.10.2]
  PXN (126930628): paxillin [K05760]
  TNF (126953141): tumor necrosis factor isoform X1 [K03156]
  TNFRSF1A (126930443): tumor necrosis factor receptor superfamily member 1A isoform X1 [K03158]
  TRADD (126945020): tumor necrosis factor receptor type 1-associated DEATH domain protein [K03171]
  FASLG (126941397): tumor necrosis factor ligand superfamily member 6 [K04389]
  FAS (126963192): tumor necrosis factor receptor superfamily member 6 isoform X1 [K04390]
  FADD (126935972): FAS-associated death domain protein [K02373]
  CASP8 (126932110): caspase-8 isoform X1 [K04398; EC 3.4.22.61]
  CASP3 (126954341): caspase-3 [K02187; EC 3.4.22.56]
  NHERF1 (126939247): Na(+)/H(+) exchange regulatory cofactor NHE-RF1 [K13365]
  PPP2CB (126961792): serine/threonine-protein phosphatase 2A catalytic subunit beta isoform isoform X1 [K04382; EC 3.1.3.16]
  PPP2CA (126955999): serine/threonine-protein phosphatase 2A catalytic subunit alpha isoform isoform X1 [K04382; EC 3.1.3.16]
  PPP2R1A (126943032): serine/threonine-protein phosphatase 2A 65 kDa regulatory subunit A alpha isoform [K03456]
  PPP2R1B (126935784): serine/threonine-protein phosphatase 2A 65 kDa regulatory subunit A beta isoform isoform X1 [K03456]
  PPP2R2A (126961827): serine/threonine-protein phosphatase 2A 55 kDa regulatory subunit B alpha isoform isoform X1 [K04354]
  PPP2R2C (126955498): protein phosphatase 2, regulatory subunit B, gamma isoform X1 [K04354]
  PPP2R2D (126963299): serine/threonine-protein phosphatase 2A 55 kDa regulatory subunit B delta isoform isoform X1 [K04354]
  PPP2R2B (126956781): serine/threonine-protein phosphatase 2A 55 kDa regulatory subunit B beta isoform isoform X1 [K04354]
  126946849: serine/threonine-protein phosphatase 2A regulatory subunit B'' subunit beta isoform X1 [K11583]
  126947137: serine/threonine-protein phosphatase 2A regulatory subunit B'' subunit beta isoform X1 [K11583]
  PPP2R3C (126959165): serine/threonine-protein phosphatase 2A regulatory subunit B'' subunit gamma isoform X1 [K11583]
  PPP2R3A (126948134): serine/threonine-protein phosphatase 2A regulatory subunit B'' subunit alpha isoform X1 [K11583]
  126936807: LOW QUALITY PROTEIN: serine/threonine-protein phosphatase 2A 56 kDa regulatory subunit gamma isoform-like [K11584]
  PPP2R5C (126958423): serine/threonine-protein phosphatase 2A 56 kDa regulatory subunit gamma isoform isoform X1 [K11584]
  PPP2R5D (126952394): serine/threonine-protein phosphatase 2A 56 kDa regulatory subunit delta isoform isoform X1 [K11584]
  PPP2R5E (126959744): serine/threonine-protein phosphatase 2A 56 kDa regulatory subunit epsilon isoform isoform X1 [K11584]
  PPP2R5B (126935580): serine/threonine-protein phosphatase 2A 56 kDa regulatory subunit beta isoform [K11584]
  PPP2R5A (126948635): serine/threonine-protein phosphatase 2A 56 kDa regulatory subunit alpha isoform isoform X1 [K11584]
  TSC1 (126936889): tuberous sclerosis 1 [K07206]
  TSC2 (126944570): tuberin isoform X1 [K07207]
  RHEB (126951632): Ras homolog enriched in brain [K07208]
  MTOR (126952739): serine/threonine-protein kinase mTOR [K07203; EC 2.7.11.1]
  EIF4EBP1 (126961225): eukaryotic translation initiation factor 4E binding protein 1 [K07205]
  RPS6KB1 (126939388): ribosomal protein S6 kinase beta [K04688; EC 2.7.11.1]
  126935360: ribosomal protein S6 kinase beta [K04688; EC 2.7.11.1]
  BAK1 (126952802): bcl-2 homologous antagonist/killer [K14021]
  BAD (126935617): Bcl-2-antagonist of cell death [K02158]
  PDGFRB (126956582): platelet-derived growth factor receptor beta [K05089; EC 2.7.10.1]
  PIK3CA (126947557): phosphatidylinositol 4,5-bisphosphate 3-kinase catalytic subunit alpha isoform [K00922; EC 2.7.1.153]
  PIK3CD (126952893): phosphatidylinositol 4,5-bisphosphate 3-kinase catalytic subunit delta isoform isoform X1 [K00922; EC 2.7.1.153]
  PIK3CB (126948170): phosphatidylinositol 4,5-bisphosphate 3-kinase catalytic subunit beta isoform [K00922; EC 2.7.1.153]
  PIK3R3 (126961422): phosphatidylinositol 3-kinase regulatory subunit gamma isoform X1 [K02649]
  PIK3R1 (126956531): phosphatidylinositol 3-kinase regulatory subunit alpha isoform X1 [K02649]
  PIK3R2 (126942202): phosphatidylinositol 3-kinase regulatory subunit beta isoform X1 [K02649]
  AKT3 (126943096): RAC serine/threonine-protein kinase [K04456; EC 2.7.11.1]
  AKT1 (126959416): RAC serine/threonine-protein kinase [K04456; EC 2.7.11.1]
  AKT2 (126942032): RAC serine/threonine-protein kinase [K04456; EC 2.7.11.1]
  FOXO1 (126940335): forkhead box protein O1 [K07201]
  CDKN1B (126930782): cyclin-dependent kinase inhibitor 1B [K06624]
  CDKN1A (126952813): cyclin-dependent kinase inhibitor 1A [K06625]
  CCND1 (126935963): G1/S-specific cyclin-D1 [K04503]
  CCND2 (126931745): G1/S-specific cyclin-D2 [K10151]
  CCND3 (126953804): G1/S-specific cyclin-D3 [K10152]
  CDK4 (126930400): cyclin-dependent kinase 4 [K02089; EC 2.7.11.22]
  CDK6 (126951304): cyclin-dependent kinase 6 [K02091; EC 2.7.11.22]
  CCNE1 (126943618): G1/S-specific cyclin-E1 [K06626]
  CCNE2 (126960826): G1/S-specific cyclin-E2 isoform X1 [K06626]
  CDK2 (126931216): cyclin-dependent kinase 2 isoform X1 [K02206; EC 2.7.11.22]
  RB1 (126940411): retinoblastoma-associated protein isoform X1 [K06618]
  RBL1 (126964175): retinoblastoma-like protein 1 [K04681]
  RBL2 (126944978): retinoblastoma-like protein 2 [K16332]
  126949685: 26S proteasome regulatory subunit T2 [K03062]
  PSMC1 (126959662): 26S proteasome regulatory subunit T2 [K03062]
  E2F1 (126964352): transcription factor E2F1 [K17454]
  CCNA2 (126955746): cyclin-A2 [K06627]
  CCNA1 (126940304): cyclin-A1 isoform X1 [K06627]
  ATM (126936196): serine-protein kinase ATM isoform X1 [K04728; EC 2.7.11.1]
  ATR (126947465): serine/threonine-protein kinase ATR [K06640; EC 2.7.11.1]
  VEGFA (126952424): vascular endothelial growth factor A isoform X1 [K05448]
  CHUK (126963067): inhibitor of nuclear factor kappa-B kinase subunit alpha [K04467; EC 2.7.11.10]
  IKBKB (126960750): inhibitor of nuclear factor kappa-B kinase subunit beta [K07209; EC 2.7.11.10]
  IKBKG (126945470): inhibitor of nuclear factor kappa-B kinase subunit gamma [K07210]
  NFKB1 (126955390): nuclear factor NF-kappa-B p105 subunit [K02580]
  RELA (126935358): transcription factor p65 [K04735]
  MDM2 (126931704): E3 ubiquitin-protein ligase Mdm2 isoform X1 [K06643; EC 2.3.2.27]
  NFX1 (126937380): transcriptional repressor NF-X1 isoform X1 [K12236]
  HDAC1 (126957492): histone deacetylase 1 [K06067; EC 3.5.1.98]
  HDAC2 (126952258): histone deacetylase 2 [K06067; EC 3.5.1.98]
  CHD4 (126930425): chromodomain-helicase-DNA-binding protein 4 isoform X1 [K11643; EC 5.6.2.-]
  IRF1 (126956002): interferon regulatory factor 1 [K09444]
  TBP (126952481): TATA-box-binding protein [K03120]
  TBPL2 (126959340): TATA box-binding protein-like 2 [K03120]
  TBPL1 (126952889): TATA box-binding protein-like 1 [K03120]
  126947251: class I histocompatibility antigen, Gogo-B*0101 alpha chain-like isoform X1 [K06751]
  126947252: class I histocompatibility antigen, Gogo-B*0103 alpha chain-like [K06751]
  126953081: patr class I histocompatibility antigen, A-126 alpha chain-like isoform X1 [K06751]
  126953085: mamu class I histocompatibility antigen, alpha chain F-like isoform X1 [K06751]
  126953093: class I histocompatibility antigen, Gogo-B*0103 alpha chain-like [K06751]
  126953095: patr class I histocompatibility antigen, B-1 alpha chain-like isoform X1 [K06751]
  126953097: LOW QUALITY PROTEIN: patr class I histocompatibility antigen, B-2 alpha chain-like [K06751]
  126953098: popy class I histocompatibility antigen, alpha chain E isoform X1 [K06751]
  126953131: saoe class I histocompatibility antigen, A alpha chain-like isoform X1 [K06751]
  126953169: patr class I histocompatibility antigen, A-5 alpha chain-like [K06751]
  BCAP31 (126945412): B-cell receptor-associated protein 31 isoform X1 [K14009]
  126955010: V-type H+-transporting ATPase subunit A [K02145; EC 7.1.2.2]
  ATP6V1A (126947782): V-type H+-transporting ATPase subunit A [K02145; EC 7.1.2.2]
  ATP6V1B2 (126961447): V-type H+-transporting ATPase subunit B [K02147]
  ATP6V1B1 (126934029): V-type H+-transporting ATPase subunit B [K02147]
  ATP6V1C2 (126933787): V-type H+-transporting ATPase subunit C [K02148]
  ATP6V1C1 (126960887): V-type H+-transporting ATPase subunit C [K02148]
  ATP6V1D (126958659): V-type H+-transporting ATPase subunit D [K02149]
  ATP6V1E2 (126933977): V-type H+-transporting ATPase subunit E [K02150]
  126935228: V-type H+-transporting ATPase subunit E [K02150]
  ATP6V1E1 (126929711): V-type H+-transporting ATPase subunit E [K02150]
  126930200: V-type H+-transporting ATPase subunit F [K02151]
  ATP6V1F (126951162): V-type H+-transporting ATPase subunit F [K02151]
  126929766: V-type H+-transporting ATPase subunit G [K02152]
  ATP6V1G1 (126937541): V-type H+-transporting ATPase subunit G [K02152]
  126958612: V-type H+-transporting ATPase subunit G [K02152]
  126958613: V-type H+-transporting ATPase subunit G [K02152]
  ATP6V1G3 (126939740): V-type H+-transporting ATPase subunit G [K02152]
  126952322: V-type H+-transporting ATPase subunit G [K02152]
  ATP6V1G2 (126953173): V-type H+-transporting ATPase subunit G [K02152]
  ATP6V1H (126961417): V-type H+-transporting ATPase subunit H [K02144]
  ATP6V0A2 (126930608): V-type H+-transporting ATPase subunit a [K02154]
  ATP6V0A1 (126938425): V-type H+-transporting ATPase subunit a [K02154]
  ATP6V0A4 (126951135): V-type H+-transporting ATPase subunit a [K02154]
  TCIRG1 (126935338): V-type H+-transporting ATPase subunit a [K02154]
  ATP6V0D1 (126944029): V-type H+-transporting ATPase subunit d [K02146]
  ATP6V0D2 (126961171): V-type H+-transporting ATPase subunit d [K02146]
  ATP6V0E1 (126956386): V-type H+-transporting ATPase subunit e [K02153]
  ATP6V0E2 (126951639): V-type H+-transporting ATPase subunit e [K02153]
  126947683: V-type H+-transporting ATPase subunit e [K02153]
  126948546: V-type H+-transporting ATPase subunit e [K02153]
  ATP6V0C (126944767): V-type H+-transporting ATPase 16kDa proteolipid subunit [K02155]
  126952430: V-type H+-transporting ATPase 16kDa proteolipid subunit [K02155]
  ATP6V0B (126960748): V-type H+-transporting ATPase 21kDa proteolipid subunit [K03661]
  ATP6AP1 (126945464): V-type proton ATPase subunit S1 [K03662]
  EGF (126954925): pro-epidermal growth factor isoform X1 [K04357]
  EGFR (126950202): epidermal growth factor receptor [K04361; EC 2.7.10.1]
  GRB2 (126939255): growth factor receptor-bound protein 2 [K04364]
  SOS1 (126933534): son of sevenless [K03099]
  SOS2 (126958499): son of sevenless [K03099]
  HRAS (126935869): GTPase HRas isoform X1 [K02833]
  KRAS (126931572): GTPase KRas [K07827]
  NRAS (126930824): GTPase NRas [K07828]
  RAF1 (126949054): RAF proto-oncogene serine/threonine-protein kinase [K04366; EC 2.7.11.1]
  MAP2K1 (126957976): mitogen-activated protein kinase kinase 1 [K04368; EC 2.7.12.2]
  MAP2K2 (126942673): mitogen-activated protein kinase kinase 2 [K04369; EC 2.7.12.2]
  MAPK3 (126944456): mitogen-activated protein kinase 3 isoform X1 [K04371; EC 2.7.11.24]
  MAPK1 (126929669): mitogen-activated protein kinase 1 [K04371; EC 2.7.11.24]
  PTGS2 (126950108): prostaglandin-endoperoxide synthase 2 [K11987; EC 1.14.99.1]
  PTGER4 (126956451): prostaglandin E2 receptor EP4 subtype isoform X1 [K04261]
  126929358: guanine nucleotide-binding protein G(s) subunit alpha [K04632]
  126929369: guanine nucleotide-binding protein G(s) subunit alpha [K04632]
  PRKACA (126942437): cAMP-dependent protein kinase catalytic subunit alpha isoform X1 [K04345; EC 2.7.11.11]
  PRKACG (126937647): cAMP-dependent protein kinase catalytic subunit gamma [K04345; EC 2.7.11.11]
  PRKACB (126963591): cAMP-dependent protein kinase catalytic subunit beta isoform X1 [K04345; EC 2.7.11.11]
  BAX (126943600): apoptosis regulator BAX isoform X1 [K02159]
  CREB1 (126933094): cyclic AMP-responsive element-binding protein 1 isoform X1 [K05870]
  CREB3L3 (126942639): cyclic AMP-responsive element-binding protein 3 [K09048]
  CREB3 (126938066): cyclic AMP-responsive element-binding protein 3 [K09048]
  CREB3L2 (126951142): cyclic AMP-responsive element-binding protein 3 [K09048]
  CREB3L4 (126934237): cyclic AMP-responsive element-binding protein 3 [K09048]
  CREB3L1 (126935751): cyclic AMP-responsive element-binding protein 3 [K09048]
  CREB5 (126950050): cyclic AMP-responsive element-binding protein 5 [K09047]
  UBR4 (126953936): E3 ubiquitin-protein ligase UBR4 isoform X1 [K10691; EC 2.3.2.27]
  TUBG1 (126938484): tubulin gamma-1 chain [K10389]
  126938485: tubulin gamma-2 chain [K10389]
  126932236: pyruvate kinase PKM-like [K00873; EC 2.7.1.40]
  PKM (126958146): pyruvate kinase PKM isoform X1 [K00873; EC 2.7.1.40]
  126937598: interferon alpha-14 [K05414]
  126937600: interferon alpha-4-like [K05414]
  126937601: interferon alpha-17 [K05414]
  126937602: interferon alpha-17-like [K05414]
  126937603: interferon alpha-17-like [K05414]
  126937604: interferon alpha-17-like [K05414]
  126937605: LOW QUALITY PROTEIN: interferon alpha-10-like [K05414]
  126937606: interferon alpha-10-like [K05414]
  126937607: interferon alpha-1/13-like [K05414]
  126937608: interferon alpha-1/13 [K05414]
  126937609: interferon alpha-1/13-like [K05414]
  126937610: interferon alpha-6 [K05414]
  126937611: interferon alpha-4 [K05414]
  IFNA8 (126937612): interferon alpha-8 [K05414]
  126937613: interferon alpha-2 [K05414]
  IFNA21 (126937615): interferon alpha-21 [K05414]
  126947451: interferon alpha-10-like [K05414]
  IFNAR1 (126951662): interferon receptor 1 [K05130]
  IFNAR2 (126951665): interferon receptor 2 [K05131]
  JAK1 (126935739): Janus kinase 1 [K11217; EC 2.7.10.2]
  TYK2 (126942474): non-receptor tyrosine-protein kinase TYK2 [K11219; EC 2.7.10.2]
  STAT1 (126932637): signal transducer and activator of transcription 1 [K11220]
  STAT2 (126931203): signal transducer and activator of transcription 2 [K11221]
  IRF9 (126958809): interferon regulatory factor 9 [K04693]
  EIF2AK2 (126933547): interferon-induced, double-stranded RNA-activated protein kinase [K16195; EC 2.7.11.1]
  OASL (126930638): 2'-5'-oligoadenylate synthase-like protein [K14608]
  MX2 (126950684): interferon-induced GTP-binding protein Mx [K14754]
  MX1 (126950685): interferon-induced GTP-binding protein Mx [K14754]
  ISG15 (126952266): ubiquitin-like protein ISG15 [K12159]
  JAG1 (126964413): protein jagged-1 isoform X1 [K06052]
  NOTCH1 (126936867): neurogenic locus notch homolog protein 1 [K02599]
  NOTCH2 (126931272): neurogenic locus notch homolog protein 2 isoform X1 [K20994]
  NOTCH3 (126942169): neurogenic locus notch homolog protein 3 [K20995]
  NOTCH4 (126953209): neurogenic locus notch homolog protein 4 [K20996]
  PSEN1 (126959532): presenilin-1 isoform X1 [K04505; EC 3.4.23.-]
  MFNG (126963749): fringe [K05948; EC 2.4.1.222]
  RFNG (126939112): fringe [K05948; EC 2.4.1.222]
  LFNG (126951486): fringe [K05948; EC 2.4.1.222]
  MAML3 (126954601): mastermind-like protein 3 [K06061]
  MAML1 (126956890): mastermind-like protein 1 [K06061]
  MAML2 (126935893): mastermind-like protein 2 isoform X1 [K06061]
  RBPJ (126954808): recombining binding protein suppressor of hairless isoform X1 [K06053]
  RBPJL (126963822): recombining binding protein suppressor of hairless-like protein isoform X1 [K06053]
  HES1 (126947977): transcription factor HES-1 [K06054]
  HES6 (126933052): transcription cofactor HES-6 isoform X1 [K09087]
  HES7 (126939775): transcription factor HES-7 isoform X1 [K09087]
  HES2 (126952617): transcription factor HES-2 [K09087]
  HES3 (126952624): transcription factor HES-3 [K09088]
  HES4 (126952154): transcription factor HES-4 [K09089]
  HES5 (126961434): transcription factor HES-5 [K06055]
  HEY1 (126961663): hairy/enhancer-of-split related with YRPW motif protein 1 isoform X1 [K09091]
  HEY2 (126953267): hairy/enhancer-of-split related with YRPW motif protein 2 [K09091]
  HEYL (126960300): hairy/enhancer-of-split related with YRPW motif-like protein isoform X1 [K09091]

Compounds on the reference map, across all species
3',5'-Cyclic AMP; Prostaglandin E2; Phosphatidylinositol-3,4,5-trisphosphate

Related pathways
  NF-kappa B signaling pathway; Cell cycle; p53 signaling pathway; mTOR signaling pathway; PI3K-Akt signaling pathway; Apoptosis; Wnt signaling pathway; Notch signaling pathway; Focal adhesion; Adherens junction; Tight junction; Antigen processing and presentation; Toll-like receptor signaling pathway; JAK-STAT signaling pathway
